3-deoxy-D-manno-octulosonate biosynthesis in Vespertiliibacter pulmonis

Class: Carbohydrate biosynthesis. Proteins placed by automatic annotation (unreviewed entries).

Sub-pathway: 3-deoxy-D-manno-octulosonate from D-ribulose 5-phosphate
Step 2 of 3: 3-deoxy-8-phosphooctulonate synthase (EC 2.5.1.55). Genes: kdsA (EDC46_1260, A0A3N4VKD3)
  D-arabinose 5-phosphate + phosphoenolpyruvate + H2O = 3-deoxy-alpha-D-manno-2-octulosonate-8-phosphate + phosphate [RHEA:14053]
